Organism: Malus domestica
Source: MapMan bin assignment (PLAZA 5.0)

Subgroup 1 (5):
MD10G1179100, MD12G1077600, MD07G1011600, MD05G1192600, MD12G1077400

Subgroup 2 (4):
MD05G1247600 MD05G1247500 MD10G1228300 MD09G1167600

Subgroup 3 (2):
MD16G1097700, MD17G1032000

Non-catalytic regulator (4):
MD16G1092600, MD13G1092000, MD06G1175800, MD06G1176400

MapMan bin: Cell wall organisation > pectin > modification and degradation > polygalacturonase activities
Identifier: 21.3.5.1
Parent bin: Cell wall organisation > pectin > modification and degradation
Child terms with annotated genes: Cell wall organisation > pectin > modification and degradation > polygalacturonase activities > polygalacturonase (QRT2) (5); Cell wall organisation > pectin > modification and degradation > polygalacturonase activities > polygalacturonase (QRT3) (4); Cell wall organisation > pectin > modification and degradation > polygalacturonase activities > polygalacturonase (PGX1) (2); Cell wall organisation > pectin > modification and degradation > polygalacturonase activities > non-catalytic polygalacturonase regulator (4)
